Organism: Sphingopyxis flava. Proteins placed by automatic annotation (unreviewed entries).

Member: apolipoprotein N-acyltransferase (EC 2.3.1.269). Genes: lnt (SAMN06295937_100472, A0A1T5AP59)
  N-terminal S-1,2-diacyl-sn-glyceryl-L-cysteinyl-[lipoprotein] + a glycerophospholipid = N-acyl-S-1,2-diacyl-sn-glyceryl-L-cysteinyl-[lipoprotein] + a 2-acyl-sn-glycero-3-phospholipid + H(+) [RHEA:48228]

Pathway: lipoprotein biosynthesis (N-acyl transfer) (protein modification) in Sphingopyxis flava.
